A KEGG organism pathway
Organism: Engelhardtia mirabilis (Prokaryotes > Bacteria > Planctomycetota > Engelhardtia)
The steps and any description are KEGG's general ones. This genome's genes are matched to them by orthology.
Only part of this genome's gene assignments is listed here.

Reactions:
Isopenicillin N <=> Penicillin N (R04147, EC 5.1.1.17). Catalysed by isopenicillin-N epimerase: cefD_3 (Pla133_49220).
Penicillin => 6-Aminopenicillanate. Penicillin + H2O <=> Carboxylate + 6-Aminopenicillanate (R02170, EC 3.5.1.11). Catalysed by penicillin G amidase: quiP (Pla133_29140).

This pathway is Penicillin and cephalosporin biosynthesis - Engelhardtia mirabilis.
KEGG pathway pbap00311
Class: Metabolism > Biosynthesis of other secondary metabolites
